Pathway: Cyanoamino acid metabolism - Sphingorhabdus sp. YGSMI21
KEGG pathway sphy00460
Organism: Sphingorhabdus sp. YGSMI21 (Prokaryotes > Bacteria > Alphaproteobacteria > Sphingorhabdus)
The steps and any description are KEGG's general ones. This genome's genes are matched to them by orthology.
Class: Metabolism > Metabolism of other amino acids

[Reactions]
L-Asparagine => L-Aspartate. L-Asparagine + H2O <=> L-Aspartate + Ammonia (R00485, EC 3.5.1.1). Catalysed by L-asparaginase: CHN51_07685; L-asparaginase / beta-aspartyl-peptidase: CHN51_02685.
3-Cyano-L-alanine => gamma-Glutamyl-beta-cyanoalanine. 3-Cyano-L-alanine + L-Glutamate <=> gamma-Glutamyl-beta-cyanoalanine + H2O (R03970, EC 2.3.2.2). Catalysed by gamma-glutamyltranspeptidase / glutathione hydrolase: CHN51_10525, CHN51_12870.
3-Aminopropiononitrile => gamma-Glutamyl-beta-aminopropiononitrile. 3-Aminopropiononitrile + L-Glutamate <=> gamma-Glutamyl-beta-aminopropiononitrile + H2O (R03971, EC 2.3.2.2). Catalysed by gamma-glutamyltranspeptidase / glutathione hydrolase: CHN51_10525, CHN51_12870.
Dhurrin => (S)-4-Hydroxymandelonitrile. Dhurrin + H2O <=> (S)-4-Hydroxymandelonitrile + beta-D-Glucose (R10035, EC 3.2.1.21). Catalysed by beta-glucosidase: CHN51_09105.
Glycine <=> L-Serine. 5,10-Methylenetetrahydrofolate + Glycine + H2O <=> Tetrahydrofolate + L-Serine (R00945, EC 2.1.2.1). Catalysed by glycine hydroxymethyltransferase: glyA (CHN51_17715).
Prunasin => Mandelonitrile. Prunasin + H2O <=> Mandelonitrile + D-Glucose (R02558, EC 3.2.1.21). Catalysed by beta-glucosidase: CHN51_09105.
Amygdalin => Prunasin. Prunasin + D-Glucose <=> Amygdalin + H2O (R02985, EC 3.2.1.21). Catalysed by beta-glucosidase: CHN51_09105.
Lotaustralin => (2R)-2-Hydroxy-2-methylbutanenitrile. Lotaustralin + H2O <=> (2R)-2-Hydroxy-2-methylbutanenitrile + beta-D-Glucose (R10039, EC 3.2.1.21). Catalysed by beta-glucosidase: CHN51_09105.
Linamarin => Acetone cyanohydrin. Linamarin + H2O <=> Acetone cyanohydrin + beta-D-Glucose (R10040, EC 3.2.1.21). Catalysed by beta-glucosidase: CHN51_09105.
